# Glycerolipid metabolism - Paenibacillus rhizovicinus
KEGG pathway prz00561
Organism: Paenibacillus rhizovicinus (Prokaryotes > Bacteria > Bacilli > Paenibacillus)
Projected from a reference pathway through KEGG orthologs, so not all of it need apply to this organism.
Class: Metabolism > Lipid metabolism

Acylglycerol degradation (module M00098, partly present)
1. Triacylglycerol => 1,2-Diacyl-sn-glycerol. Triacylglycerol + H2O <=> 1,2-Diacyl-sn-glycerol + Fatty acid (R02250, EC 3.1.1.3). Catalysed by triacylglycerol lipase: GZH47_10640.
2. 1,2-Diacyl-sn-glycerol => 1-Acylglycerol. 1,2-Diacyl-sn-glycerol + H2O <=> 1-Acylglycerol + Fatty acid (R02687, EC 3.1.1.3). Catalysed by triacylglycerol lipase: GZH47_10640.
3. 1-Acylglycerol => Glycerol. Reaction R01351. No gene is listed for this step.

Further reactions
* 1-Acyl-sn-glycerol 3-phosphate => Phosphatidate. Phosphatidate + CoA <=> 1-Acyl-sn-glycerol 3-phosphate + Acyl-CoA (R02241, EC 2.3.1.51). Catalysed by 1-acyl-sn-glycerol-3-phosphate acyltransferase: GZH47_04680.
* Glycerol => sn-Glycerol 3-phosphate. ATP + Glycerol <=> ADP + sn-Glycerol 3-phosphate (R00847, EC 2.7.1.30). Catalysed by glycerol kinase: glpK (GZH47_20665).
* Acyl phosphate + sn-Glycerol 3-phosphate => 1-Acyl-sn-glycerol 3-phosphate. Acyl phosphate + sn-Glycerol 3-phosphate <=> 1-Acyl-sn-glycerol 3-phosphate + Orthophosphate (R12241, EC 2.3.1.275). Catalysed by acyl phosphate:glycerol-3-phosphate acyltransferase: plsY (GZH47_04650), GZH47_14240.
* 1,2-Diacyl-sn-glycerol => Phosphatidate. ATP + 1,2-Diacyl-sn-glycerol <=> ADP + Phosphatidate (R02240, EC 2.7.1.107). Catalysed by diacylglycerol kinase (ATP): GZH47_11875.
* 1,2-Diacyl-sn-glycerol => 3-D-Glucosyl-1,2-diacylglycerol. UDP-glucose + 1,2-Diacyl-sn-glycerol <=> UDP + 3-D-Glucosyl-1,2-diacylglycerol (R02689, EC 2.4.1.315, 2.4.1.336). Catalysed by processive 1,2-diacylglycerol beta-glucosyltransferase: GZH47_08435, GZH47_12530; 1,2-diacylglycerol 3-beta-glucosyltransferase: GZH47_26250.
* 3-D-Glucosyl-1,2-diacylglycerol => Diglucosyldiacylglycerol. 3-D-Glucosyl-1,2-diacylglycerol + UDP-glucose <=> Diglucosyldiacylglycerol + UDP (R04377, EC 2.4.1.315). Catalysed by processive 1,2-diacylglycerol beta-glucosyltransferase: GZH47_08435, GZH47_12530.
* Diglucosyldiacylglycerol => Glycerophosphoglycoglycerolipid. Phosphatidylglycerol + Diglucosyldiacylglycerol <=> 1,2-Diacyl-sn-glycerol + Glycerophosphoglycoglycerolipid (R05081, EC 2.7.8.20). Catalysed by lipoteichoic acid synthase: GZH47_27195.
* Digalactosyl-diacylglycerol => 1,2-Diacyl-3-beta-D-galactosyl-sn-glycerol. Digalactosyl-diacylglycerol + H2O <=> 1,2-Diacyl-3-beta-D-galactosyl-sn-glycerol + D-Galactose (R04470, EC 3.2.1.22). Catalysed by alpha-galactosidase: melA (GZH47_11505), melA (GZH47_20170), GZH47_27155; alpha-galactosidase: GZH47_13915, GZH47_25240, GZH47_27100, GZH47_32010.
* 1,2-Diacyl-sn-glycerol => 1,2-Diacyl-3-alpha-D-glucosyl-sn-glycerol. UDP-glucose + 1,2-Diacyl-sn-glycerol <=> UDP + 1,2-Diacyl-3-alpha-D-glucosyl-sn-glycerol (R10850, EC 2.4.1.337). Catalysed by 1,2-diacylglycerol 3-alpha-glucosyltransferase: GZH47_02710.
* alpha-Kojibiosyldiacylglycerol => Glycerophosphoglycoglycerolipid. Phosphatidylglycerol + alpha-Kojibiosyldiacylglycerol <=> 1,2-Diacyl-sn-glycerol + Glycerophosphoglycoglycerolipid (R10849, EC 2.7.8.20). Catalysed by lipoteichoic acid synthase: GZH47_27195.
* D-Glyceraldehyde <=> D-Glycerate. D-Glyceraldehyde + NAD+ + H2O <=> D-Glycerate + NADH + H+ (R01752, EC 1.2.1.3). Catalysed by aldehyde dehydrogenase (NAD+): GZH47_23890.
* D-Glycerate => 2-Phospho-D-glycerate. D-Glycerate + ATP <=> 2-Phospho-D-glycerate + ADP (R08572, EC 2.7.1.165). Catalysed by glycerate 2-kinase: GZH47_30450, GZH47_32135.
* Glycerol <=> D-Glyceraldehyde. Glycerol + NADP+ <=> D-Glyceraldehyde + NADPH + H+ (R01041, EC 1.1.1.2). Catalysed by alcohol dehydrogenase (NADP+): GZH47_31295, GZH47_32475.
* Acyl-[acyl-carrier protein] => Acyl phosphate. Acyl-[acyl-carrier protein] + Orthophosphate <=> Acyl phosphate + Acyl-carrier protein (R12240, EC 2.3.1.274). Catalysed by phosphate acyltransferase: plsX (GZH47_04115).
